MapMan bin: Protein biosynthesis > organelle machinery > mitochondrial ribosome > small ribosomal subunit proteome > component mtRPS6
Species: Lotus japonicus
Database: MapMan bin assignment (PLAZA 5.0)
Identifier: 17.7.1.2.5
Parent bin: Protein biosynthesis > organelle machinery > mitochondrial ribosome > small ribosomal subunit proteome

Genes assigned to this bin (2):
- Lj2g0025219
- Lj3g0020108
